Peptidoglycan recycling in Nonomuraea montanisoli

Class: Cell wall biogenesis. Proteins placed by automatic annotation (unreviewed entries).

Member: anhydro-N-acetylmuramic acid kinase (EC 2.7.1.170). Genes: anmK (HTZ77_02495, A0A7Y6M1D6)
  1,6-anhydro-N-acetyl-beta-muramate + ATP + H2O = N-acetyl-D-muramate 6-phosphate + ADP + H(+) [RHEA:24952]
